A KEGG organism pathway
Organism: Candidatus Vesicomyidisocius calyptogenae (Prokaryotes > Bacteria > other Gammaproteobacteria > Vesicomyidisocius)
Projected from a reference pathway through KEGG orthologs, so not all of it need apply to this organism.

Reaction sequence 1:
(1) Pyruvate + Thiamin diphosphate => 2-(alpha-Hydroxyethyl)thiamine diphosphate. Pyruvate + Thiamin diphosphate <=> 2-(alpha-Hydroxyethyl)thiamine diphosphate + CO2 (R00014, EC 1.2.4.1). Catalysed by pyruvate dehydrogenase E1 component: aceE (COSY_0425).
(2) 2-(alpha-Hydroxyethyl)thiamine diphosphate + Enzyme N6-(lipoyl)lysine <=> [Dihydrolipoyllysine-residue acetyltransferase] S-acetyldihydrolipoyllysine + Thiamin diphosphate (R03270, EC 1.2.4.1). Catalysed by pyruvate dehydrogenase E1 component: aceE.
(3) [Dihydrolipoyllysine-residue acetyltransferase] S-acetyldihydrolipoyllysine <=> Acetyl-CoA + Enzyme N6-(dihydrolipoyl)lysine. Acetyl-CoA + Enzyme N6-(dihydrolipoyl)lysine <=> CoA + [Dihydrolipoyllysine-residue acetyltransferase] S-acetyldihydrolipoyllysine (R02569, EC 2.3.1.12). Catalysed by pyruvate dehydrogenase E2 component (dihydrolipoyllysine-residue acetyltransferase): aceF (COSY_0863).
- Alternative to steps 1-3: Pyruvate => Acetyl-CoA. Pyruvate + CoA + NAD+ <=> Acetyl-CoA + CO2 + NADH + H+ (R00209, EC 1.2.1.104). Catalysed by pyruvate dehydrogenase E1 component: aceE; dihydrolipoyl dehydrogenase: lpdA (COSY_0864); pyruvate dehydrogenase E2 component (dihydrolipoyllysine-residue acetyltransferase): aceF.
(4) Enzyme N6-(dihydrolipoyl)lysine <=> Enzyme N6-(lipoyl)lysine. Enzyme N6-(dihydrolipoyl)lysine + NAD+ <=> Enzyme N6-(lipoyl)lysine + NADH + H+ (R07618, EC 1.8.1.4). Catalysed by dihydrolipoyl dehydrogenase: lpdA.

Further reactions:
- (S)-Malate <=> Pyruvate + CO2. (S)-Malate + NADP+ <=> Pyruvate + CO2 + NADPH + H+ (R00216, EC 1.1.1.40). Catalysed by malate dehydrogenase (oxaloacetate-decarboxylating)(NADP+): maeB (COSY_0748).
- Phosphoenolpyruvate => Pyruvate. ATP + Pyruvate <=> ADP + Phosphoenolpyruvate (R00200, EC 2.7.1.40). Catalysed by pyruvate kinase: COSY_0073.
- Acetyl-CoA => Malonyl-CoA. ATP + Acetyl-CoA + HCO3- <=> ADP + Orthophosphate + Malonyl-CoA (R00742, EC 6.4.1.2). Catalysed by acetyl-CoA carboxylase, biotin carboxylase subunit: accC (COSY_0959); acetyl-CoA carboxylase carboxyl transferase subunit alpha: accA (COSY_0127); acetyl-CoA carboxylase carboxyl transferase subunit beta: accD (COSY_0926); acetyl-CoA carboxylase biotin carboxyl carrier protein: accB (COSY_0958).
- Acetyl-CoA => alpha-Isopropylmalate. alpha-Isopropylmalate + CoA <=> Acetyl-CoA + 3-Methyl-2-oxobutanoic acid + H2O (R01213, EC 2.3.3.13). Catalysed by 2-isopropylmalate synthase: leuA (COSY_0415).
- Phosphoenolpyruvate => Pyruvate. Nucleoside triphosphate + Pyruvate <=> NDP + Phosphoenolpyruvate (R02320, EC 2.7.1.40). Catalysed by pyruvate kinase: COSY_0073.
- Oxaloacetate => Pyruvate. Oxaloacetate + 2 Sodium cation <=> Pyruvate + CO2 + 2 Sodium cation (R12212, EC 7.2.4.2). Catalysed by oxaloacetate decarboxylase (Na+ extruding) subunit alpha: oadA (COSY_0773); carboxybiotin decarboxylase: oadB (COSY_0772).
- (S)-Malate <=> Fumarate. (S)-Malate <=> Fumarate + H2O (R01082, EC 4.2.1.2). Catalysed by fumarate hydratase, class I: fumB (COSY_0719).

Name of this pathway: Pyruvate metabolism - Candidatus Vesicomyidisocius calyptogenae
KEGG pathway vok00620
Class: Metabolism > Carbohydrate metabolism

Modules complete in this genome:
- Pyruvate oxidation, pyruvate => acetyl-CoA (M00307)
